A KEGG organism pathway
Organism: Pseudomonas palleroniana (Prokaryotes > Bacteria > other Gammaproteobacteria > Pseudomonas)
The steps and any description are KEGG's general ones. This genome's genes are matched to them by orthology.

[Reactions]
- Phosphonoacetaldehyde => Acetaldehyde. Phosphonoacetaldehyde + H2O <=> Acetaldehyde + Orthophosphate (R00747, EC 3.11.1.1). Catalysed by phosphonoacetaldehyde hydrolase: LDL65_00205.
- 2-Aminoethylphosphonate => Phosphonoacetaldehyde. 2-Aminoethylphosphonate + Pyruvate <=> Phosphonoacetaldehyde + L-Alanine (R04152, EC 2.6.1.37). Catalysed by 2-aminoethylphosphonate-pyruvate transaminase: LDL65_00200.
- N-Monomethyl-2-aminoethylphosphonate => Phosphonoacetaldehyde. N-Monomethyl-2-aminoethylphosphonate + Oxygen + H2O <=> Phosphonoacetaldehyde + Methylamine + Hydrogen peroxide (R13384, EC 1.5.3.27). Catalysed by 2-(methylaminoethyl)phosphonate oxidase: LDL65_09520.
- (2-Amino-1-hydroxyethyl)phosphonate => Glycine. (2-Amino-1-hydroxyethyl)phosphonate + Oxygen <=> Glycine + Orthophosphate (R10722, EC 1.13.11.78). Catalysed by 2-amino-1-hydroxyethylphosphonate dioxygenase (glycine-forming): LDL65_09515.
- 2-Aminoethylphosphonate => Phosphonoacetaldehyde. 2-Aminoethylphosphonate + Oxygen + H2O <=> Phosphonoacetaldehyde + Ammonia + Hydrogen peroxide (R13389, EC 1.5.3.27). Catalysed by 2-(methylaminoethyl)phosphonate oxidase: LDL65_09520.

The pathway described above: Phosphonate and phosphinate metabolism - Pseudomonas palleroniana
KEGG pathway ppae00440
Class: Metabolism > Metabolism of other amino acids
